Tetrahydrofolate biosynthesis in Gigaspora rosea

Class: Cofactor biosynthesis. Proteins placed by automatic annotation (unreviewed entries).

Sub-pathway: 4-aminobenzoate from chorismate
Step 1 of 2: aminodeoxychorismate synthase (EC 2.6.1.85). Genes: C2G38_2205243 (A0A397UKH6)
  chorismate + L-glutamine = 4-amino-4-deoxychorismate + L-glutamate [RHEA:11672]

Sub-pathway: 7,8-dihydrofolate from 2-amino-4-hydroxy-6-hydroxymethyl-7,8-dihydropteridine diphosphate and 4-aminobenzoate
Step 1 of 2: dihydropteroate synthase (EC 2.5.1.15); 2-amino-4-hydroxy-6-hydroxymethyldihydropteridine diphosphokinase (EC 2.7.6.3); dihydroneopterin aldolase (EC 4.1.2.25). Genes: C2G38_1999298 (A0A397VMW2)
  (7,8-dihydropterin-6-yl)methyl diphosphate + 4-aminobenzoate = 7,8-dihydropteroate + diphosphate [RHEA:19949]
  6-hydroxymethyl-7,8-dihydropterin + ATP = (7,8-dihydropterin-6-yl)methyl diphosphate + AMP + H(+) [RHEA:11412]
  7,8-dihydroneopterin = 6-hydroxymethyl-7,8-dihydropterin + glycolaldehyde [RHEA:10540]

Not placed at a step:
Other members. Genes: C2G38_1770584 (A0A397V0Y7)
